MapMan bin: Lipid metabolism > fatty acid biosynthesis > acetyl-CoA generation > plastidial acetyl-CoA synthetase
Species: Triticum dicoccoides
Database: MapMan bin assignment (PLAZA 5.0)
Identifier: 5.1.2.3
Parent bin: Lipid metabolism > fatty acid biosynthesis > acetyl-CoA generation

Genes assigned to this bin (4):
- TRIDC2AG042130
- TRIDC2BG045160
- TRIDC6BG067530
- TRIDC6AG057850
